Organism: Lonicera japonica
Source: MapMan bin assignment (PLAZA 5.0)

Genes assigned to this bin (1):
- Lj1P1142T34

MapMan bin: Protein modification > glycosylation > O-linked glycosylation > serine/threonine O-linked glycosylation > O-fucosyltransferase (OFT1)
Identifier: 18.1.2.2.3
Parent bin: Protein modification > glycosylation > O-linked glycosylation > serine/threonine O-linked glycosylation
